A KEGG organism pathway
Organism: Pasteurella multocida ATCC 43137 (Prokaryotes > Bacteria > other Gammaproteobacteria > Pasteurella)
Genes are placed on KEGG's reference pathway by orthology. The organism may not use every step.

Reaction sequence 1
1. 5-Phospho-alpha-D-ribose 1-diphosphate <=> 1-(5-Phospho-D-ribosyl)-ATP. 1-(5-Phospho-D-ribosyl)-ATP + Diphosphate <=> ATP + 5-Phospho-alpha-D-ribose 1-diphosphate (R01071, EC 2.4.2.17). Catalysed by ATP phosphoribosyltransferase: hisG (DR93_772).
2. 1-(5-Phospho-D-ribosyl)-ATP => Phosphoribosyl-AMP. 1-(5-Phospho-D-ribosyl)-ATP + H2O <=> Phosphoribosyl-AMP + Diphosphate (R04035, EC 3.6.1.31). Catalysed by phosphoribosyl-AMP cyclohydrolase / phosphoribosyl-ATP pyrophosphohydrolase: hisE (DR93_760).
3. Phosphoribosyl-AMP => 5-(5-Phospho-D-ribosylaminoformimino)-1-(5-phosphoribosyl)-imidazole-4-carboxamide. Phosphoribosyl-AMP + H2O <=> 5-(5-Phospho-D-ribosylaminoformimino)-1-(5-phosphoribosyl)-imidazole-4-carboxamide (R04037, EC 3.5.4.19). Catalysed by phosphoribosyl-AMP cyclohydrolase / phosphoribosyl-ATP pyrophosphohydrolase: hisE.
4. 5-(5-Phospho-D-ribosylaminoformimino)-1-(5-phosphoribosyl)-imidazole-4-carboxamide <=> N-(5'-Phospho-D-1'-ribulosylformimino)-5-amino-1-(5''-phospho-D-ribosyl)-4-imidazolecarboxamide (R04640, EC 5.3.1.16). Catalysed by phosphoribosylformimino-5-aminoimidazole carboxamide ribotide isomerase: hisA (DR93_763).
5. N-(5'-Phospho-D-1'-ribulosylformimino)-5-amino-1-(5''-phospho-D-ribosyl)-4-imidazolecarboxamide => D-erythro-1-(Imidazol-4-yl)glycerol 3-phosphate. N-(5'-Phospho-D-1'-ribulosylformimino)-5-amino-1-(5''-phospho-D-ribosyl)-4-imidazolecarboxamide + L-Glutamine <=> D-erythro-1-(Imidazol-4-yl)glycerol 3-phosphate + 1-(5'-Phosphoribosyl)-5-amino-4-imidazolecarboxamide + L-Glutamate (R04558, EC 4.3.2.10). Catalysed by imidazole glycerol-phosphate synthase subunit HisF: hisF (DR93_762); imidazole glycerol-phosphate synthase subunit HisH: hisH (DR93_764).
6. D-erythro-1-(Imidazol-4-yl)glycerol 3-phosphate => 3-(Imidazol-4-yl)-2-oxopropyl phosphate. D-erythro-1-(Imidazol-4-yl)glycerol 3-phosphate <=> 3-(Imidazol-4-yl)-2-oxopropyl phosphate + H2O (R03457, EC 4.2.1.19). Catalysed by imidazoleglycerol-phosphate dehydratase / histidinol-phosphatase: hisB (DR93_766).
7. 3-(Imidazol-4-yl)-2-oxopropyl phosphate <=> L-Histidinol phosphate. L-Histidinol phosphate + 2-Oxoglutarate <=> 3-(Imidazol-4-yl)-2-oxopropyl phosphate + L-Glutamate (R03243, EC 2.6.1.9). Catalysed by histidinol-phosphate aminotransferase: hisC (DR93_1678), hisC (DR93_767).
8. L-Histidinol phosphate => L-Histidinol. L-Histidinol phosphate + H2O <=> L-Histidinol + Orthophosphate (R03013, EC 3.1.3.15). Catalysed by imidazoleglycerol-phosphate dehydratase / histidinol-phosphatase: hisB.
9. L-Histidinol => L-Histidinal. L-Histidinol + NAD+ <=> L-Histidinal + NADH + H+ (R03012, EC 1.1.1.23). Catalysed by histidinol dehydrogenase: hisD (DR93_769).
10. L-Histidinal => L-Histidine. L-Histidinal + H2O + NAD+ <=> L-Histidine + NADH + H+ (R01163, EC 1.1.1.23). Catalysed by histidinol dehydrogenase: hisD.

The pathway described above: Histidine metabolism - Pasteurella multocida ATCC 43137
KEGG pathway pmul00340
Class: Metabolism > Amino acid metabolism

Modules complete in this genome
- Histidine biosynthesis, PRPP => histidine (M00026)
